Subunit: ECPAS
Organism: Homo sapiens

Predicted complexes listed under this subunit:
1. CYP2J2, TMEM267, ECPAS, MINDY2 [hu.MAP3]